MapMan bin: Protein homeostasis > ubiquitin-proteasome system > 26S proteasome > 20S core particle > alpha-type components > component alpha type-5
Species: Aegilops tauschii
Database: MapMan bin assignment (PLAZA 5.0)
Identifier: 19.2.5.1.1.5
Parent bin: Protein homeostasis > ubiquitin-proteasome system > 26S proteasome > 20S core particle > alpha-type components

Genes assigned to this bin (2):
- AET4Gv20360900
- AET5Gv20290200
